D-ribose degradation in Phaeobacter porticola

Class: Carbohydrate metabolism. Proteins placed by automatic annotation (unreviewed entries).

Sub-pathway: D-ribose 5-phosphate from beta-D-ribopyranose
Step 2 of 2: ribokinase (EC 2.7.1.15). Genes: rbsK (PhaeoP97_03449, A0A1L3I9U4)
  D-ribose + ATP = D-ribose 5-phosphate + ADP + H(+) [RHEA:13697]
